EMBL GEMs Ensifer adhaerens Casida A: Transport, Outer Membrane
Organism: Ensifer adhaerens Casida A
22 reactions and 6 genes.
The model file names no subsystems; reactions are grouped by the subsystem or pathway that their identifiers have in BiGG, VMH, KEGG or MetaCyc, so a group may be only a fragment of its pathway.

1. 3-methylbutanoic acid transport via diffusion (extracellular to periplasm) (3MBtex)
   3-Methylbutanoic acid [extracellular space] <=> 3-Methylbutanoic acid [periplasm]
   Genes: WP_082572872.1

2. 3OXOADPt LPAREN ex RPAREN (3OXOADPt_ex)
   3-Oxoadipate [extracellular space] <=> 3-Oxoadipate [periplasm]

3. 4-hydroxybenzaldehyde transport via diffusion (extracellular to periplasm) (4HBALDtex)
   4-Hydroxybenzaldehyde [extracellular space] <=> 4-Hydroxybenzaldehyde [periplasm]
   Genes: WP_082572872.1

4. 4-Hydroxybenzoate transport (extracellular) (4HBZtex)
   4-Hydroxybenzoate [extracellular space] <=> 4-Hydroxybenzoate [periplasm]
   Genes: WP_082572872.1

5. N-acetylneuraminate transport via diffusion (extracellular to periplasm) (ACNAMtex)
   N-Acetylneuraminate [extracellular space] <=> N-Acetylneuraminate [periplasm]

6. Adenosine transport via diffusion (extracellular to periplasm) (ADNtex)
   Adenosine [extracellular space] <=> Adenosine [periplasm]

7. Arsenate transporter (extracellular to periplasm) (ASO4tex)
   Arsenate [extracellular space] <=> Arsenate [periplasm]
   Genes: WP_082572872.1

8. Benzaldehyde transport via diffusion (Extra-organism to periplasm) (BZALtex)
   Benzaldehyde [periplasm] <=> Benzaldehyde [extracellular space]
   Genes: WP_082572872.1

9. Benzoate transport via diffusion (extracellular to periplasm) (BZtex)
   Benzoate [extracellular space] <=> Benzoate [periplasm]
   Genes: WP_082572872.1

10. Cromate transport via diffusion (extracellular to periplasm) (CRO4tex)
   Chromate [extracellular space] <=> Chromate [periplasm]
   Genes: WP_082572872.1

11. Fe-enterobactin transport via ton system (extracellular) (FEENTERtonex)
   Fe-enterobactin [extracellular space] + H+ [periplasm] => H+ [cytosol] + Fe-enterobactin [periplasm]

12. Guanine transport via diffusion (extracellular to periplasm) (GUAtex)
   Guanine [extracellular space] <=> Guanine [periplasm]
   Genes: WP_082572872.1

13. 4-hydroxyphenylacetate transport via diffusion (extracellular to periplasm) (HPAtex)
   4-Hydroxyphenylacetate [extracellular space] <=> 4-Hydroxyphenylacetate [periplasm]
   Genes: FA04_RS16220 [WP_034802372_1] or FA04_RS08535 [WP_051659132_1]

14. Isobutyrate transport via diffusion (extracellular to periplasm) (IBTtex)
   Isobutyrate [extracellular space] <=> Isobutyrate [periplasm]
   Genes: WP_082572872.1

15. KDO(2)-lipid IV A transport via vector (periplasm to extracellular) (K2L4Atex)
   KDO(2)-lipid IV(A) [periplasm] => KDO(2)-lipid IV(A) [extracellular space]

16. Oxalate:Formate antiporter (extracellular to periplasm) (OXFOtex)
   Oxalate [extracellular space] <=> Oxalate [periplasm]
   Genes: WP_082572872.1

17. Toluene  outer membrane porin transport (TOLtex)
   Toluene [extracellular space] <=> Toluene [periplasm]
   Genes: WP_082572872.1

18. Uridine transport via diffusion (extracellular to periplasm) (URItex)
   Uridine [extracellular space] <=> Uridine [periplasm]

19. Novobiocin transport via diffusion (extracellular to periplasm) (NOVBCNtex)
   Novobiocin [extracellular space] <=> Novobiocin [periplasm]
   Genes: none (spontaneous)

20. Novobiocin transport via TolC system (NOVBCNtpp)
   H+ [periplasm] + Novobiocin [periplasm] => H+ [cytosol] + Novobiocin [extracellular space]
   Genes: FA04_RS06410 [WP_034796676_1] and WP_034804880.1 and FA04_RS18490 [WP_034804897_1]

21. Rifampin transport via diffusion (extracellular to periplasm) (RFAMPtex)
   Rifampin [extracellular space] <=> Rifampin [periplasm]
   Genes: none (spontaneous)

22. Rifampin transport via TolC system (RFAMPtpp)
   H+ [periplasm] + Rifampin [periplasm] => H+ [cytosol] + Rifampin [extracellular space]
   Genes: FA04_RS06410 [WP_034796676_1] and WP_034804880.1 and FA04_RS18490 [WP_034804897_1]

Genes: WP_082572872.1, FA04_RS16220, FA04_RS08535, FA04_RS06410, WP_034804880.1, FA04_RS18490